Organism: Daejeonella rubra. Proteins placed by automatic annotation (unreviewed entries).

Member: thymidylate synthase (EC 2.1.1.45). Genes: thyA (SAMN05421813_10645, A0A1G9QJW0)
  dUMP + (6R)-5,10-methylene-5,6,7,8-tetrahydrofolate = 7,8-dihydrofolate + dTMP [RHEA:12104]

Pathway: dTTP biosynthesis (pyrimidine metabolism) in Daejeonella rubra.
